Protein export - Acidithiobacillus ferriphilus
KEGG pathway afp03060
Organism: Acidithiobacillus ferriphilus (Prokaryotes > Bacteria > other Pseudomonadota > Acidithiobacillus)
Genes are placed on KEGG's reference pathway by orthology. The organism may not use every step.
Class: Genetic Information Processing > Folding, sorting and degradation

The protein export is the active transport of proteins from the cytoplasm to the exterior of the cell, or to the periplasmic compartment in Gram-negative bacteria. The sec dependent pathway is the general protein export system that transports newly synthesized proteins into or across the cell membrane. The translocation channel is formed from a conserved trimeric membrane protein complex, called the Sec61/SecY complex. The twin-arginine translocation (Tat) pathway is another protein transport system that transports folded proteins in bacteria, archaea, and chloroplasts. Many Tat systems comprise three functionally different membrane proteins, TatA, TatB, and TatC, but TatA and TatE seem to have overlapping functions, with TatA having by far the more important role.

Genes:
* secY (K1Y48_08020): preprotein translocase subunit SecY [K03076]
* secE (K1Y48_07855): preprotein translocase subunit SecE [K03073]
* secG (K1Y48_02015): preprotein translocase subunit SecG [K03075]
* secD (K1Y48_00465): protein translocase subunit SecD [K03072]
* secF (K1Y48_00460): protein translocase subunit SecF [K03074]
* yajC (K1Y48_00470): preprotein translocase subunit YajC [K03210]
* yidC (K1Y48_03820): membrane protein insertase YidC [K03217]
* secA (K1Y48_07420): preprotein translocase subunit SecA [K03070; EC 7.4.2.8]
* secB (K1Y48_00795): protein-export chaperone SecB [K03071]
* ffh (K1Y48_03195): signal recognition particle protein [K03106; EC 3.6.5.4]
* ffs (K1Y48_12200): signal recognition particle sRNA small type [K01983]
* ftsY (K1Y48_02895): signal recognition particle-docking protein FtsY [K03110]
* arsA (K1Y48_12055): arsenical pump-driving ATPase [K01551; EC 7.3.2.7, 7.3.-.-]
* tatA (K1Y48_06805): Sec-independent protein translocase subunit TatA [K03116]
* tatB (K1Y48_06800): Sec-independent protein translocase protein TatB [K03117]
* tatC (K1Y48_06795): twin-arginine translocase subunit TatC [K03118]
* lepB (K1Y48_11065): signal peptidase I [K03100; EC 3.4.21.89]
* lspA (K1Y48_09675): signal peptidase II [K03101; EC 3.4.23.36]
